MapMan bin: Cell cycle organisation > DNA replication > initiation > replicated DNA checkpoint protein (TopBP1)
Species: Selaginella moellendorffii
Database: MapMan bin assignment (PLAZA 5.0)
Identifier: 13.2.2.4
Parent bin: Cell cycle organisation > DNA replication > initiation

Genes assigned to this bin (1):
- SMO367G0571
